AA260G00003 targets
Aethionema arabicum, PlantRegMap

Method: promoter scan with the factor's binding motif, no further support

Genes with the motif in their promoter (122):
AA10G00353, AA10G00385, AA1114G00001, AA111G00006, AA112G00007, AA1139G00002, AA114G00003, AA116G00010, AA118G00059, AA11G00031, AA122G00002, AA123G00054, AA124G00020, AA135G00009, AA135G00013, AA139G00007, AA145G00007, AA154G00005, AA15G00104, AA163G00010, AA168G00034, AA187G00004, AA189G00001, AA1G00031, AA1G00089,
AA1G00132, AA1G00133, AA200G00002, AA20G00054, AA210G00010, AA21G00005, AA229G00008, AA242G00003, AA245G00009, AA24G00062, AA256G00001, AA26G00003, AA26G00004, AA26G00039, AA26G00087, AA26G00195, AA26G00460, AA26G00723, AA26G00745, AA27G00186, AA29G00130, AA29G00157, AA31G00261, AA31G00730, AA31G00820,
AA32G00392, AA32G00570, AA32G01114, AA32G01215, AA363G00003, AA371G00001, AA39G00193, AA39G00319, AA39G00560, AA39G00607, AA3G00027, AA3G00156, AA3G00215, AA3G00267, AA40G00269, AA40G00274, AA40G00463, AA420G00002, AA427G00003, AA447G00001, AA44G00015, AA44G00209, AA44G00353, AA44G00514, AA44G00571,
AA479G00001, AA487G00002, AA4G00128, AA4G00129, AA50G00043, AA53G00206, AA53G00401, AA53G00410, AA53G00501, AA53G00640, AA53G00641, AA53G00678, AA53G00694, AA53G01007, AA53G01008, AA53G01037, AA53G01342, AA53G01374, AA543G00002, AA54G00066, AA57G00125, AA57G00421, AA58G00001, AA60G00135, AA60G00291,
AA61G00648, AA655G00001, AA65G00310, AA65G00335, AA77G00020, AA78G00001, AA797G00003, AA7G00044, AA80G00019, AA87G00100, AA87G00114, AA87G00341, AA87G00342, AA886G00001, AA8G00131, AA8G00132, AA8G00239, AA90G00011, AA95G00006, AA98G00002, AA994G00001, AA9G00010
